Transport, extracellular in Chitinimonas taiwanensis DSM 18899
Subsystem of EMBL GEMs Chitinimonas taiwanensis DSM 18899, a genome-scale metabolic model of Chitinimonas taiwanensis DSM 18899. It holds 22 reactions and 18 genes.
The model file names no subsystems; reactions are grouped by the subsystem or pathway that their identifiers have in BiGG, VMH, KEGG or MetaCyc, so a group may be only a fragment of its pathway.

1. Acetaldehyde reversible transport (ACALDt)
   Acetaldehyde [extracellular space] <=> Acetaldehyde [cytosol]
   Genes: none (spontaneous)

2. 2 oxoglutarate reversible transport via symport (AKGt2r)
   2-Oxoglutarate [extracellular space] + H+ [extracellular space] <=> 2-Oxoglutarate [cytosol] + H+ [cytosol]
   Genes: WP_072427659.1

3. Aspartate transport via proton symport (2 H) (ASPt2_2)
   L-Aspartate [extracellular space] + 2 H+ [extracellular space] => L-Aspartate [cytosol] + 2 H+ [cytosol]
   Genes: WP_072426917.1

4. CO2 transporter via diffusion (CO2t)
   CO2 [extracellular space] <=> CO2 [cytosol]
   Genes: none (spontaneous)

5. Fumarate transport via proton symport (2 H) (FUMt2_2)
   Fumarate [extracellular space] + 2 H+ [extracellular space] => Fumarate [cytosol] + 2 H+ [cytosol]
   Genes: WP_072426917.1

6. D-glucose transport in via proton symport (GLCt2)
   D-Glucose [extracellular space] + H+ [extracellular space] => D-Glucose [cytosol] + H+ [cytosol]
   Genes: WP_072429660.1

7. H2O transport via diffusion (H2Ot)
   H2O [extracellular space] <=> H2O [cytosol]
   Genes: none (spontaneous)

8. H2St
   Hydrogen sulfide [extracellular space] <=> Hydrogen sulfide [cytosol]
   Genes: none (spontaneous)

9. Potassium reversible transport  via proton symport (Kt2r)
   H+ [extracellular space] + Potassium [extracellular space] => H+ [cytosol] + Potassium [cytosol]
   Genes: WP_072426630.1

10. Lactose transport via proton symport (LCTSt)
   H+ [extracellular space] + Lactose [extracellular space] <=> H+ [cytosol] + Lactose [cytosol]

11. Malate transport via proton symport (2 H) (MALt2_2)
   2 H+ [extracellular space] + L-Malate [extracellular space] => 2 H+ [cytosol] + L-Malate [cytosol]
   Genes: WP_072426917.1

12. Maltopentaose transport via ABC system (MALTPTabc)
   ATP [cytosol] + H2O [cytosol] + Maltopentaose [extracellular space] => ADP [cytosol] + H+ [cytosol] + Maltopentaose [cytosol] + Phosphate [cytosol]
   Genes: WP_072429179.1 and WP_072429180.1 and WP_072429181.1 and WP_072429182.1 and WP_084658593.1

13. Maltotetraose transport via ABC system (MALTTTRabc), EC 3.6.3
   ATP [cytosol] + H2O [cytosol] + Maltotetraose [extracellular space] => ADP [cytosol] + H+ [cytosol] + Maltotetraose [cytosol] + Phosphate [cytosol]
   Genes: WP_072429179.1 and WP_072429180.1 and WP_072429181.1 and WP_072429182.1 and WP_084658593.1

14. Melibiose transport in via symport (MELIBt2)
   H+ [extracellular space] + Melibiose [extracellular space] => H+ [cytosol] + Melibiose [cytosol]

15. Sodium proton antiporter  HNA is 11 (NAt3_1)
   Sodium [cytosol] + H+ [extracellular space] => H+ [cytosol] + Sodium [extracellular space]
   Genes: WP_072426654.1 or WP_072426656.1 or WP_072426657.1 or WP_072426658.1 or WP_072426659.1

16. Ammonia reversible transport (NH4t)
   Ammonium [extracellular space] <=> Ammonium [cytosol]
   Genes: WP_072426728.1 (can also be spontaneous)

17. O2 transport  diffusion (O2t)
   O2 [extracellular space] <=> O2 [cytosol]
   Genes: none (spontaneous)

18. Phosphate reversible transport via symport (PIt2r)
   H+ [extracellular space] + Phosphate [extracellular space] <=> H+ [cytosol] + Phosphate [cytosol]
   Genes: WP_072427485.1

19. Spermidine transport out via proton antiport (SPMDt3)
   Spermidine [cytosol] + H+ [extracellular space] => H+ [cytosol] + Spermidine [extracellular space]
   Genes: WP_072427755.1

20. Succinate transport via proton symport (2 H) (SUCCt2_2)
   2 H+ [extracellular space] + Succinate [extracellular space] => 2 H+ [cytosol] + Succinate [cytosol]
   Genes: WP_072426917.1

21. Uracil transport via facilated diffusion (URAt)
   Uracil [extracellular space] <=> Uracil [cytosol]
   Genes: WP_072428148.1

22. Xanthosine transport in via proton symport (XTSNt2)
   H+ [extracellular space] + Xanthosine [extracellular space] <=> H+ [cytosol] + Xanthosine [cytosol]